# RNA processing > organelle machinery > pre-mRNA splicing > plastidial RNA splicing > group-II intron splicing > CRS2-CAF splicing factor complexes > component CRS2

Organism: Triticum dicoccoides
Source: MapMan bin assignment (PLAZA 5.0)

Genes assigned to this bin (2):
- TRIDC3AG003910
- TRIDC3BG006390

Identifier: 16.11.4.1.1.9.1
Parent bin: RNA processing > organelle machinery > pre-mRNA splicing > plastidial RNA splicing > group-II intron splicing > CRS2-CAF splicing factor complexes
